# Tropane, piperidine and pyridine alkaloid biosynthesis - Nymphaea colorata (blue-petal water lily)
KEGG pathway ncol00960
Organism: Nymphaea colorata (blue-petal water lily) (Eukaryotes > Plants > Basal angiosperms > Water-lily family)
Projected from a reference pathway through KEGG orthologs, so not all of it need apply to this organism.
Class: Metabolism > Biosynthesis of other secondary metabolites

## Reactions
  Cadaverine => 5-Aminopentanal. Cadaverine + H2O + Oxygen <=> 5-Aminopentanal + Ammonia + Hydrogen peroxide (R06740, EC 1.4.3.21). Catalysed by primary-amine oxidase: 116250522, 116257595.
  Phenylpyruvate => Phenyllactate. Phenyllactate + NAD+ <=> Phenylpyruvate + NADH + H+ (R01370, EC 1.1.1.237). Catalysed by hydroxyphenylpyruvate reductase: 116255569.
  Phenylpyruvate => Phenyllactate. Phenyllactate + NADP+ <=> Phenylpyruvate + NADPH + H+ (R01371, EC 1.1.1.237). Catalysed by hydroxyphenylpyruvate reductase: 116255569.
  L-Phenylalanine <=> Phenylpyruvate. L-Phenylalanine + 2-Oxoglutarate <=> Phenylpyruvate + L-Glutamate (R00694, EC 2.6.1.1, 2.6.1.5, 2.6.1.9). Catalysed by aspartate aminotransferase, chloroplastic: 116251293; tyrosine aminotransferase: 116245653; histidinol-phosphate aminotransferase: 116267250; aspartate aminotransferase, cytoplasmic: 116255635; aspartate aminotransferase, mitochondrial: 116267090, 116248824; bifunctional aspartate aminotransferase and glutamate/aspartate-prephenate aminotransferase: 116262782.
  N-Methylputrescine => 1-Methylpyrrolinium. N-Methylputrescine + Oxygen + H+ <=> 1-Methylpyrrolinium + Hydrogen peroxide + Ammonia (R04027, EC 1.4.3.21). Catalysed by primary-amine oxidase: 116250522, 116257595.
  Tropinone => Tropine. Tropine + NADP+ <=> Tropinone + NADPH + H+ (R02832, EC 1.1.1.206). Catalysed by tropinone reductase I: 116253983, 116253984, 116255201.

## Other genes on the map
  116265581: chalcone synthase 6-4-like [K00660; EC 2.3.1.74]
  116265582: chalcone synthase 6-4-like [K00660; EC 2.3.1.74]
  116254980: chalcone synthase-like [K00660; EC 2.3.1.74]
  116266355: chalcone synthase 6-4-like [K00660; EC 2.3.1.74]
  116266356: chalcone synthase [K00660; EC 2.3.1.74]
  116266357: chalcone synthase 4-like [K00660; EC 2.3.1.74]
  116246995: chalcone synthase 6-4-like [K00660; EC 2.3.1.74]
  116265292: uncharacterized protein LOC116265292 [K00660; EC 2.3.1.74]
